Pentose phosphate pathway - Blautia argi
KEGG pathway blau00030
Organism: Blautia argi (Prokaryotes > Bacteria > Clostridia > Blautia)
Projected from a reference pathway through KEGG orthologs, so not all of it need apply to this organism.
Class: Metabolism > Carbohydrate metabolism

## Pentose phosphate pathway, non-oxidative phase, fructose-6P => ribose-5P (module M00007, complete in this genome)
Step 1: D-Fructose 6-phosphate + D-Glyceraldehyde 3-phosphate <=> D-Erythrose 4-phosphate + D-Xylulose 5-phosphate (R01067, EC 2.2.1.1). Catalysed by transketolase: DQQ01_14210, DQQ01_14215.
Step 2: D-Erythrose 4-phosphate + D-Fructose 6-phosphate <=> Sedoheptulose 7-phosphate + D-Glyceraldehyde 3-phosphate. Sedoheptulose 7-phosphate + D-Glyceraldehyde 3-phosphate <=> D-Erythrose 4-phosphate + D-Fructose 6-phosphate (R08575, EC 2.2.1.2). Catalysed by transaldolase: fsa (DQQ01_14220).
Step 3: Sedoheptulose 7-phosphate + D-Glyceraldehyde 3-phosphate <=> D-Ribose 5-phosphate + D-Xylulose 5-phosphate (R01641, EC 2.2.1.1). Catalysed by transketolase: DQQ01_14210, DQQ01_14215.
Step 4: D-Xylulose 5-phosphate <=> D-Ribulose 5-phosphate. D-Ribulose 5-phosphate <=> D-Xylulose 5-phosphate (R01529, EC 5.1.3.1). Catalysed by ribulose-phosphate 3-epimerase: DQQ01_05040.
Step 5: D-Ribulose 5-phosphate <=> D-Ribose 5-phosphate. D-Ribose 5-phosphate <=> D-Ribulose 5-phosphate (R01056, EC 5.3.1.6). Catalysed by ribose 5-phosphate isomerase B: rpiB (DQQ01_02165).

## Formaldehyde assimilation, ribulose monophosphate pathway (module M00345, partly present)
Step 1: D-Ribulose 5-phosphate + Formaldehyde <=> D-arabino-Hex-3-ulose 6-phosphate. Reaction R05338. No gene is listed for this step.
Step 2: D-arabino-Hex-3-ulose 6-phosphate <=> D-Fructose 6-phosphate. Reaction R05339. No gene is listed for this step.
Step 3: D-Fructose 6-phosphate => D-Fructose 1,6-bisphosphate. ATP + D-Fructose 6-phosphate <=> ADP + D-Fructose 1,6-bisphosphate (R00756, EC 2.7.1.11). Catalysed by 6-phosphofructokinase 1: pfkA (DQQ01_01060); ATP-dependent phosphofructokinase / diphosphate-dependent phosphofructokinase: DQQ01_04620, DQQ01_12010, DQQ01_14245.
Step 4: D-Fructose 1,6-bisphosphate <=> D-Glyceraldehyde 3-phosphate. D-Fructose 1,6-bisphosphate <=> Glycerone phosphate + D-Glyceraldehyde 3-phosphate (R01068, EC 4.1.2.13). Catalysed by fructose-bisphosphate aldolase, class II: fba (DQQ01_10975), DQQ01_12030.

## Entner-Doudoroff pathway, glucose-6P => glyceraldehyde-3P + pyruvate (module M00008, partly present)
Step 1: beta-D-Glucose 6-phosphate => D-Glucono-1,5-lactone 6-phosphate. Reaction R02736. No gene is listed for this step.
Step 2: D-Glucono-1,5-lactone 6-phosphate => 6-Phospho-D-gluconate. D-Glucono-1,5-lactone 6-phosphate + H2O <=> 6-Phospho-D-gluconate (R02035, EC 3.1.1.31). Catalysed by 6-phosphogluconolactonase: DQQ01_05465.
Step 3: 6-Phospho-D-gluconate => 2-Dehydro-3-deoxy-6-phospho-D-gluconate. Reaction R02036. No gene is listed for this step.
Step 4: 2-Dehydro-3-deoxy-6-phospho-D-gluconate <=> D-Glyceraldehyde 3-phosphate + Pyruvate (R05605, EC 4.1.2.14). Catalysed by 2-dehydro-3-deoxyphosphogluconate aldolase / (4S)-4-hydroxy-2-oxoglutarate aldolase: DQQ01_05265.

## Further reactions
- D-Ribose 5-phosphate <=> 5-Phospho-alpha-D-ribose 1-diphosphate. ATP + D-Ribose 5-phosphate <=> AMP + 5-Phospho-alpha-D-ribose 1-diphosphate (R01049, EC 2.7.6.1). Catalysed by ribose-phosphate pyrophosphokinase: DQQ01_14095.
- 2-Dehydro-3-deoxy-D-gluconate => 2-Dehydro-3-deoxy-6-phospho-D-gluconate. ATP + 2-Dehydro-3-deoxy-D-gluconate <=> ADP + 2-Dehydro-3-deoxy-6-phospho-D-gluconate (R01541, EC 2.7.1.45). Catalysed by 2-dehydro-3-deoxygluconokinase: DQQ01_05270, DQQ01_09360.
- D-Fructose 6-phosphate <=> D-Fructose 1,6-bisphosphate. Diphosphate + D-Fructose 6-phosphate <=> Orthophosphate + D-Fructose 1,6-bisphosphate (R00764, EC 2.7.1.90). Catalysed by ATP-dependent phosphofructokinase / diphosphate-dependent phosphofructokinase: DQQ01_04620, DQQ01_12010, DQQ01_14245.
- D-Ribose <=> D-Ribose 5-phosphate. ATP + D-Ribose <=> ADP + D-Ribose 5-phosphate (R01051, EC 2.7.1.15). Catalysed by ribokinase: DQQ01_03490, rbsK (DQQ01_03515).
- alpha-D-Ribose 1-phosphate <=> D-Ribose 5-phosphate (R01057, EC 5.4.2.2, 5.4.2.7). Catalysed by phosphoglucomutase: DQQ01_13650; phosphopentomutase: DQQ01_00845, DQQ01_04445.
- 2-Deoxy-D-ribose 1-phosphate <=> 2-Deoxy-D-ribose 5-phosphate (R02749, EC 5.4.2.7). Catalysed by phosphopentomutase: DQQ01_00845, DQQ01_04445.
- 2-Deoxy-D-ribose 5-phosphate <=> D-Glyceraldehyde 3-phosphate. 2-Deoxy-D-ribose 5-phosphate <=> D-Glyceraldehyde 3-phosphate + Acetaldehyde (R01066, EC 4.1.2.4). Catalysed by deoxyribose-phosphate aldolase: deoC (DQQ01_04450).
- Deoxyribose <=> 2-Deoxy-D-ribose 5-phosphate. 2-Deoxy-D-ribose 5-phosphate + ADP <=> Deoxyribose + ATP (R02750, EC 2.7.1.15). Catalysed by ribokinase: DQQ01_03490, rbsK.

## Modules complete in this genome
- PRPP biosynthesis, ribose-5P => PRPP (M00005)
- Pentose phosphate pathway, non-oxidative phase, fructose-6P => ribose-5P (M00007)
